Phenylalanine metabolism - Mycolicibacterium wolinskyi str. Jessa 2025
KEGG pathway mwj00360
Organism: Mycolicibacterium wolinskyi str. Jessa 2025
Derived from the reference map by orthology, which does not show that the pathway is active here.
Only part of this genome's gene assignments is listed here.
Class: Metabolism > Amino acid metabolism

## Reactions
* 4-Hydroxy-2-oxopentanoate => Acetaldehyde. Acetaldehyde + Pyruvate <=> 4-Hydroxy-2-oxopentanoate (R00750, EC 4.1.3.39). Catalysed by 4-hydroxy 2-oxovalerate aldolase: dmpG (ACOI2T_04040).
* L-Phenylalanine => 2-Phenylacetamide. L-Phenylalanine + Oxygen <=> 2-Phenylacetamide + CO2 (R00698, EC 1.11.1.21). Catalysed by catalase-peroxidase: katG (ACOI2T_01585), katG (ACOI2T_17095).
